L-threonine degradation via propanoate pathway in Anaerorhabdus furcosa

Class: Amino-acid degradation. Proteins placed by automatic annotation (unreviewed entries).

Sub-pathway: propanoate from L-threonine
Step 1 of 4: threonine ammonia-lyase (EC 4.3.1.19). Genes: SAMN02745191_1220 (A0A1T4MEI3)
  L-threonine = 2-oxobutanoate + NH4(+) [RHEA:22108]
